Pathway: Pyruvate metabolism - Mycoplasmopsis columbinasalis
KEGG pathway mcob00620
Organism: Mycoplasmopsis columbinasalis (Prokaryotes > Bacteria > Mycoplasmatota > Mycoplasmopsis)
Projected from a reference pathway through KEGG orthologs, so not all of it need apply to this organism.
Class: Metabolism > Carbohydrate metabolism

## Pyruvate oxidation, pyruvate => acetyl-CoA (module M00307, complete in this genome)
1. Pyruvate + Thiamin diphosphate => 2-(alpha-Hydroxyethyl)thiamine diphosphate. Pyruvate + Thiamin diphosphate <=> 2-(alpha-Hydroxyethyl)thiamine diphosphate + CO2 (R00014, EC 1.2.4.1). Catalysed by pyruvate dehydrogenase E1 component subunit alpha: pdhA (NCTC10184_00540); pyruvate dehydrogenase E1 component subunit beta: pdhB (NCTC10184_00539).
2. 2-(alpha-Hydroxyethyl)thiamine diphosphate + Enzyme N6-(lipoyl)lysine <=> [Dihydrolipoyllysine-residue acetyltransferase] S-acetyldihydrolipoyllysine + Thiamin diphosphate (R03270, EC 1.2.4.1). Catalysed by pyruvate dehydrogenase E1 component subunit alpha: pdhA; pyruvate dehydrogenase E1 component subunit beta: pdhB.
3. [Dihydrolipoyllysine-residue acetyltransferase] S-acetyldihydrolipoyllysine <=> Acetyl-CoA + Enzyme N6-(dihydrolipoyl)lysine. Acetyl-CoA + Enzyme N6-(dihydrolipoyl)lysine <=> CoA + [Dihydrolipoyllysine-residue acetyltransferase] S-acetyldihydrolipoyllysine (R02569, EC 2.3.1.12). Catalysed by pyruvate dehydrogenase E2 component (dihydrolipoyllysine-residue acetyltransferase): pdhC_1 (NCTC10184_00097).
Alternative to steps 1-3: Pyruvate => Acetyl-CoA. Pyruvate + CoA + NAD+ <=> Acetyl-CoA + CO2 + NADH + H+ (R00209, EC 1.2.1.104). Catalysed by pyruvate dehydrogenase E1 component subunit alpha: pdhA; pyruvate dehydrogenase E1 component subunit beta: pdhB; dihydrolipoyl dehydrogenase: pdhD (NCTC10184_00039); pyruvate dehydrogenase E2 component (dihydrolipoyllysine-residue acetyltransferase): pdhC_1.
4. Enzyme N6-(dihydrolipoyl)lysine <=> Enzyme N6-(lipoyl)lysine. Enzyme N6-(dihydrolipoyl)lysine + NAD+ <=> Enzyme N6-(lipoyl)lysine + NADH + H+ (R07618, EC 1.8.1.4). Catalysed by dihydrolipoyl dehydrogenase: pdhD.

## Phosphate acetyltransferase-acetate kinase pathway, acetyl-CoA => acetate (module M00579, complete in this genome)
1. Acetyl-CoA <=> Acetyl phosphate. Acetyl-CoA + Orthophosphate <=> CoA + Acetyl phosphate (R00230, EC 2.3.1.8). Catalysed by phosphate acetyltransferase: pta_1 (NCTC10184_00479), pta_2 (NCTC10184_00542).
2. Acetyl phosphate <=> Acetate. ATP + Acetate <=> ADP + Acetyl phosphate (R00315, EC 2.7.2.1). Catalysed by acetate kinase: ackA (NCTC10184_00480), MCYN0802 (NCTC10184_00543).

## Further reactions
Phosphoenolpyruvate => Pyruvate. ATP + Pyruvate <=> ADP + Phosphoenolpyruvate (R00200, EC 2.7.1.40). Catalysed by pyruvate kinase: pyk (NCTC10184_00468).
Phosphoenolpyruvate => Pyruvate. Nucleoside triphosphate + Pyruvate <=> NDP + Phosphoenolpyruvate (R02320, EC 2.7.1.40). Catalysed by pyruvate kinase: pyk.
(S)-Lactate <=> Pyruvate. (S)-Lactate + NAD+ <=> Pyruvate + NADH + H+ (R00703, EC 1.1.1.27). Catalysed by L-lactate dehydrogenase: ldh (NCTC10184_00080).
Ethanol <=> Acetaldehyde. Ethanol + NAD+ <=> Acetaldehyde + NADH + H+ (R00754, EC 1.1.1.1). Catalysed by alcohol dehydrogenase, propanol-preferring: NCTC10184_00457.

## Modules complete in this genome
Phosphate acetyltransferase-acetate kinase pathway, acetyl-CoA => acetate (M00579)
Pyruvate oxidation, pyruvate => acetyl-CoA (M00307)
